Lipoprotein biosynthesis (diacylglyceryl transfer) in Acinetobacter larvae

Class: Protein modification. Proteins placed by automatic annotation (unreviewed entries).

Member: phosphatidylglycerol--prolipoprotein diacylglyceryl transferase (EC 2.5.1.145). Genes: lgt (BFG52_14355, A0A1B2M2J1)
  L-cysteinyl-[prolipoprotein] + a 1,2-diacyl-sn-glycero-3-phospho-(1'-sn-glycerol) = an S-1,2-diacyl-sn-glyceryl-L-cysteinyl-[prolipoprotein] + sn-glycerol 1-phosphate + H(+) [RHEA:56712]
